Thymidylate biosynthesis in Pulveribacter suum SC2-7

Genome GCF_003013695.1 (Betaproteobacteria); 5 of 7 orthologous groups present.

- NrdD, Anaerobic ribonucleoside-triphosphate reductase (COG1328; EC 1.1.98.6): C7H73_RS02175 (WP_106845161.1, 577 aa)
- Dcd, dCTP deaminase (COG0717; EC 3.5.4.13): C7H73_RS12255 (WP_106846904.1, 188 aa)
- Dut, dUTP pyrophosphatase (dUTPase) (COG0756; EC 3.6.1.23): C7H73_RS13180 (WP_106847068.1, 148 aa)
- ThyA, Thymidylate synthase (COG0207; EC 2.1.1.45): C7H73_RS06765 (WP_106847567.1, 271 aa)
- Tmk, Thymidylate kinase (COG0125; EC 2.7.4.9): C7H73_RS08320 (WP_106846209.1, 220 aa)
Not found in this genome: Dut2 (COG4508), ThyX (COG1351)
